Biotin biosynthesis in Candidatus Kaiserbacteria bacterium

Genome GCA_017134395.1 (Other_Bacteria); 1 of 8 orthologous groups present.

- UbiE, Ubiquinone/menaquinone biosynthesis C-methylase UbiE/MenG (COG2226): JXR01_01385 (QSH39645.1, 265 aa)
Not found in this genome: CypX (COG2124), BioW (COG1424), BioF (COG0156), BioA (COG0161), BioD (COG0132), BioB (COG0502), BirA2 (COG0340)
